Organism: Fusarium fujikuroi IMI 58289. Proteins placed by automatic annotation (unreviewed entries).

Sub-pathway: D-glyceraldehyde 3-phosphate and glycerone phosphate from D-glucose
Step 1 of 4: hexokinase (EC 2.7.1.1). Genes: FFUJ_01019 (S0DPE1), FFUJ_11945 (S0ENU6)
  a D-hexose + ATP = a D-hexose 6-phosphate + ADP + H(+) [RHEA:22740]
  D-fructose + ATP = D-fructose 6-phosphate + ADP + H(+) [RHEA:16125]
Step 2 of 4: glucose-6-phosphate isomerase (EC 5.3.1.9). Genes: pgi (FFUJ_12997, S0DWF3)
  alpha-D-glucose 6-phosphate = beta-D-fructose 6-phosphate [RHEA:11816]
Step 3 of 4: 6-phosphofructokinase (EC 2.7.1.11). Genes: FFUJ_04324 (S0DSR8)
  beta-D-fructose 6-phosphate + ATP = beta-D-fructose 1,6-bisphosphate + ADP + H(+) [RHEA:16109]
Step 4 of 4: fructose-bisphosphate aldolase (EC 4.1.2.13). Genes: FFUJ_07631 (S0E1S7), FFUJ_13904 (S0EI96), FFUJ_12053 (S0EPZ2)
  beta-D-fructose 1,6-bisphosphate = D-glyceraldehyde 3-phosphate + dihydroxyacetone phosphate [RHEA:14729]

Sub-pathway: D-glyceraldehyde 3-phosphate from glycerone phosphate
Step 1 of 1: triose-phosphate isomerase (EC 5.3.1.1). Genes: FFUJ_03280 (S0DXZ4)
  D-glyceraldehyde 3-phosphate = dihydroxyacetone phosphate [RHEA:18585]

Sub-pathway: pyruvate from D-glyceraldehyde 3-phosphate
Step 1 of 5: glyceraldehyde-3-phosphate dehydrogenase (phosphorylating) (EC 1.2.1.12); glyceraldehyde-3-phosphate dehydrogenase (NAD(P)(+)) (phosphorylating) (EC 1.2.1.59). Genes: FFUJ_13490 (S0DXV8)
  D-glyceraldehyde 3-phosphate + phosphate + NAD(+) = (2R)-3-phospho-glyceroyl phosphate + NADH + H(+) [RHEA:10300]
Step 3 of 5: phosphoglycerate mutase (2,3-diphosphoglycerate-dependent) (EC 5.4.2.11); phosphoglycerate mutase (2,3-diphosphoglycerate-independent) (EC 5.4.2.12). Genes: FFUJ_03677 (S0DVY6), FFUJ_13246 (S0DX90)
  (2R)-2-phosphoglycerate = (2R)-3-phosphoglycerate [RHEA:15901]
Step 4 of 5: phosphopyruvate hydratase (EC 4.2.1.11). Genes: FFUJ_01543 (S0DKR1)
  (2R)-2-phosphoglycerate = phosphoenolpyruvate + H2O [RHEA:10164]
Step 5 of 5: pyruvate kinase (EC 2.7.1.40). Genes: FFUJ_02396 (S0DSB7)
  pyruvate + ATP = phosphoenolpyruvate + ADP + H(+) [RHEA:18157]

Not placed at a step:
Other members. Genes: FFUJ_04692 (S0DNH0), FFUJ_03671 (S0DVP3), FFUJ_06102 (S0E643), FFUJ_06281 (S0E6K6)

Pathway: glycolysis (carbohydrate degradation) in Fusarium fujikuroi IMI 58289.
